Malonyl-CoA biosynthesis in Brucella oryzae

Class: Lipid metabolism. Proteins placed by automatic annotation (unreviewed entries).

Sub-pathway: malonyl-CoA from acetyl-CoA
Step 1 of 1: biotin carboxylase (EC 6.3.4.14). Genes: accC (C3731_19390, A0A2S7IVA6)
  N(6)-biotinyl-L-lysyl-[protein] + hydrogencarbonate + ATP = N(6)-carboxybiotinyl-L-lysyl-[protein] + ADP + phosphate + H(+) [RHEA:13501]
Step 1 of 1: acetyl-CoA carboxytransferase (EC 2.1.3.15). Genes: accA (C3731_07525, A0A2S7J1U5), accD (C3731_07915, A0A2S7J217)
  N(6)-carboxybiotinyl-L-lysyl-[protein] + acetyl-CoA = N(6)-biotinyl-L-lysyl-[protein] + malonyl-CoA [RHEA:54728]
